EMBL GEMs Lutispora thermophila DSM 19022: Folate biosynthesis
Organism: Lutispora thermophila DSM 19022
3 reactions.
The model file names no subsystems; reactions are grouped by the subsystem or pathway that their identifiers have in BiGG, VMH, KEGG or MetaCyc, so a group may be only a fragment of its pathway.

- Dihydroneopterin → Glycolaldehyde + 2 Amino 4 hydroxy 6 hydroxymethyl 7 8 dihydropteridine in the cytosol. Dihydroneopterin aldolase, no gene assigned.
- 4-Aminobenzoate + 2 Amino 4 hydroxy 6 hydroxymethyl 7 8 dihydropteridine → Dihydropteroate + H2O in the cytosol. Dihydropteroate synthase, no gene assigned.
- Chorismate + Ammonium → 4-amino-4-deoxychorismate + H2O in the cytosol. PABB (EC 2.6.1.85), no gene assigned.